Nitrogen metabolism in Pseudomonas silesiensis
Subsystem of 1853130.6 (emmamglass/ProbioticsAndWomensHealth), a genome-scale metabolic model of Pseudomonas silesiensis. It holds 10 reactions and 35 genes.
The model file names no subsystems; reactions are grouped by the subsystem or pathway that their identifiers have in BiGG, VMH, KEGG or MetaCyc, so a group may be only a fragment of its pathway.
The model names genes by KEGG entries, such as hyo:NNO_0541. These are probably homologs, not this organism's own genes.

1. Hydroxylamine Reductase (Nadh) (rxn27936_c), EC 1.7.1.10, 1.7.99.1
   Hydroxylamine + NADH + 2 H+ => H2O + NAD + NH3  (cytosol)
   Genes: hyo:NNO_0541 or psil:PMA3_16305 or cpau:EHF44_06660 or lsd:EMK97_08035

2. reduced ferredoxin:dinitrogen oxidoreductase (ATP-hydrolysing) (rxn06874_c), EC 1.18.6.1
   N2 + 8 Reducedferredoxin + 16 H2O + 16 ATP <=> 8 Oxidizedferredoxin + H2 + 16 ADP + 16 Phosphate + 2 NH3 + 6 H+  (cytosol)
   Genes: tmb:Thimo_3245 or mka:MK1416 or capr:EQM14_11955

3. ethylnitronate:oxygen 2-oxidoreductase (nitrite-forming) (rxn14250_c), EC 1.13.12.16
   Ethylnitronate + O2 + H+ + FMNH2 <=> H2O + FMN + Acetaldehyde + Nitrite  (cytosol)
   Genes: psil:PMA3_27410 or bao:BAMF_2926 or psil:PMA3_15980 or reh:H16_B0658 or psil:PMA3_16770

4. Nitric-Oxide:Oxidized Azurin Oxidoreductase (rxn05890_c), EC 1.7.2.1
   Oxidized azurin + NO + H2O <=> Reduced azurin + Nitrite + H+  (cytosol)
   Genes: hyo:NNO_0541 or ttr:Tter_2149 or psil:PMA3_16305 or bbet:F8237_02480 or put:PT7_3282 or cpau:EHF44_06660 or lsd:EMK97_08035

5. Nitrite Reductase (No-Forming) (rxn35316_c), EC 1.7.2.1
   H+ + Nitrite + Cytochrome c2+ <=> H2O + Cytochrome c3+ + NO  (cytosol)
   Genes: hyo:NNO_0541 or ttr:Tter_2149 or psil:PMA3_16305 or bbet:F8237_02480 or put:PT7_3282 or cpau:EHF44_06660 or lsd:EMK97_08035

6. ammonia:ferricytochrome-c oxidoreductase (rxn03978_c), EC 1.7.2.2
   2 H2O + NH3 + 6 Cytochrome c3+ <=> 7 H+ + Nitrite + 6 Cytochrome c2+  (cytosol)
   Genes: lip:LI1001 or prag:EKN56_20175 or cbra:A6J81_15195

7. ammonium-hydroxide:NADP+ oxidoreductase (rxn14028_c), EC 1.7.1.4
   3 NADH + 4 H+ + Nitrite => NH4OH + H2O + 3 NAD  (cytosol)
   Genes: psil:PMA3_20405 or psil:PMA3_16415 or gsn:YC6258_05209 or psil:PMA3_20400 or psil:PMA3_16420 or pman:OU5_P0235 or aprs:BI364_15200

8. Cyanate Lyase (rxn33526_c), EC 4.2.1.104
   Cyanate + H+ + H2CO3 <=> CO2 + Carbamate  (cytosol)
   Genes: psil:PMA3_12905

9. ATP:carbamate phosphotransferase (rxn01016_c), EC 2.7.2.2
   Carbamate + ATP <=> ADP + Carbamoylphosphate  (cytosol)
   Genes: haxi:HAALTHF_04080n or psil:PMA3_25540 or psil:PMA3_25545 or psil:PMA3_14075 or ctc:CTC_01706

10. Nitrile aminohydrolase (rxn00388_c), EC 3.5.5.1, 3.5.5.2, 3.5.5.5
   R-CN + 2 H2O <=> NH3 + Carboxylic acid  (cytosol)
   Genes: psil:PMA3_17945 or psil:PMA3_13130 or pse:NH8B_1273 or psil:PMA3_12875